MapMan bin: Solute transport > carrier-mediated transport > manganese/calcium cation transporter (BICAT)
Species: Spirodela polyrhiza
Database: MapMan bin assignment (PLAZA 5.0)
Identifier: 24.2.20
Parent bin: Solute transport > carrier-mediated transport

Genes assigned to this bin (3):
- Spipo16G0051300
- Spipo1G0014200
- Spipo7G0056000
